L-methionine biosynthesis via de novo pathway in Probosciger aterrimus

Class: Amino-acid biosynthesis. Proteins placed by automatic annotation (unreviewed entries).

Other members. Genes: Bhmt (PROATE_R11397, A0A7K5FC65)
